Organism: Populus trichocarpa
Source: MapMan bin assignment (PLAZA 5.0)

Cytosolic pyrophosphatase (4):
LOC7495482 LOC18096401 LOC7454911 LOC7486812

Plastidial pyrophosphatase (2):
LOC7470779, LOC7478768

Proton-translocating pyrophosphatase (4):
- LOC18098598 (pyrophosphate-energized vacuolar membrane proton pump 1)
- LOC18099906 (pyrophosphate-energized vacuolar membrane proton pump)
- LOC18111071 (pyrophosphate-energized vacuolar membrane proton pump)
- LOC7478904 (pyrophosphate-energized vacuolar membrane proton pump 1)

MapMan bin: Multi-process regulation > pyrophosphate homeostasis
Identifier: 27.6
Parent bin: Multi-process regulation
Child terms with annotated genes: Multi-process regulation > pyrophosphate homeostasis > cytosolic pyrophosphatase (4); Multi-process regulation > pyrophosphate homeostasis > plastidial pyrophosphatase (2); Multi-process regulation > pyrophosphate homeostasis > proton-translocating pyrophosphatase (VHP1) (4)
